4-aminobutanoate degradation in Dendrothele bispora CBS 962.96

Class: Amino-acid degradation. Proteins placed by automatic annotation (unreviewed entries).

Member: succinate-semialdehyde dehydrogenase (NAD(+)) (EC 1.2.1.24); succinate-semialdehyde dehydrogenase [NAD(P)(+)] (EC 1.2.1.16); succinate-semialdehyde dehydrogenase (NADP(+)) (EC 1.2.1.79). Genes: K435DRAFT_707700 (A0A4S8MXM0)
  succinate semialdehyde + NAD(+) + H2O = succinate + NADH + 2 H(+) [RHEA:13217]
  succinate semialdehyde + NADP(+) + H2O = succinate + NADPH + 2 H(+) [RHEA:13213]
